Pathway: Folate biosynthesis - Denitrobacterium detoxificans
KEGG pathway ddt00790
Organism: Denitrobacterium detoxificans (Prokaryotes > Bacteria > Actinomycetota > Denitrobacterium)
Derived from the reference map by orthology, which does not show that the pathway is active here.
Class: Metabolism > Metabolism of cofactors and vitamins

[PreQ1 biosynthesis, GTP => 7-Aminomethyl-7-deazaguanine (module M00988, partly present)]
(1) GTP => Formamidopyrimidine nucleoside triphosphate. GTP + H2O <=> Formamidopyrimidine nucleoside triphosphate (R00428, EC 3.5.4.16). Catalysed by GTP cyclohydrolase IA: AAY81_01620.
(2) Formamidopyrimidine nucleoside triphosphate => 2,5-Diaminopyrimidine nucleoside triphosphate. Formamidopyrimidine nucleoside triphosphate + H2O <=> 2,5-Diaminopyrimidine nucleoside triphosphate + Formate (R05046, EC 3.5.4.16). Catalysed by GTP cyclohydrolase IA: AAY81_01620.
(3) 2,5-Diaminopyrimidine nucleoside triphosphate <=> 2,5-Diamino-6-(5'-triphosphoryl-3',4'-trihydroxy-2'-oxopentyl)-amino-4-oxopyrimidine (R05048, EC 3.5.4.16). Catalysed by GTP cyclohydrolase IA: AAY81_01620.
(4) 2,5-Diamino-6-(5'-triphosphoryl-3',4'-trihydroxy-2'-oxopentyl)-amino-4-oxopyrimidine => 7,8-Dihydroneopterin 3'-triphosphate. 7,8-Dihydroneopterin 3'-triphosphate + H2O <=> 2,5-Diamino-6-(5'-triphosphoryl-3',4'-trihydroxy-2'-oxopentyl)-amino-4-oxopyrimidine (R04639, EC 3.5.4.16). Catalysed by GTP cyclohydrolase IA: AAY81_01620.
(5) 7,8-Dihydroneopterin 3'-triphosphate => 6-Carboxy-5,6,7,8-tetrahydropterin. 7,8-Dihydroneopterin 3'-triphosphate + H2O <=> 6-Carboxy-5,6,7,8-tetrahydropterin + Acetaldehyde + Triphosphate (R09959, EC 4.1.2.50). Catalysed by 6-pyruvoyltetrahydropterin/6-carboxytetrahydropterin synthase: AAY81_05235.
(6) 6-Carboxy-5,6,7,8-tetrahydropterin => 7-Carboxy-7-carbaguanine. Reaction R10002. No gene is listed for this step.
(7) 7-Carboxy-7-carbaguanine => 7-Cyano-7-carbaguanine. 2 ATP + Ammonia + 7-Carboxy-7-carbaguanine <=> 2 AMP + 2 Diphosphate + 7-Cyano-7-carbaguanine (R09978, EC 6.3.4.20). Catalysed by 7-cyano-7-deazaguanine synthase: AAY81_07540.
(8) 7-Cyano-7-carbaguanine => 7-Aminomethyl-7-carbaguanine. 7-Aminomethyl-7-carbaguanine + 2 NADP+ <=> 7-Cyano-7-carbaguanine + 2 NADPH + 2 H+ (R07605, EC 1.7.1.13). Catalysed by 7-cyano-7-deazaguanine reductase: AAY81_07545.

[Molybdenum cofactor biosynthesis, GTP => molybdenum cofactor (module M00880, partly present)]
(1) GTP => (8S)-3',8-Cyclo-7,8-dihydroguanosine 5'-triphosphate. GTP + S-Adenosyl-L-methionine + Reduced acceptor <=> (8S)-3',8-Cyclo-7,8-dihydroguanosine 5'-triphosphate + 5'-Deoxyadenosine + L-Methionine + Acceptor (R09394, EC 4.1.99.22). Catalysed by GTP 3',8-cyclase: AAY81_02240.
(2) (8S)-3',8-Cyclo-7,8-dihydroguanosine 5'-triphosphate => Precursor Z. (8S)-3',8-Cyclo-7,8-dihydroguanosine 5'-triphosphate + H2O <=> Precursor Z + Diphosphate (R11372, EC 4.6.1.17). Catalysed by cyclic pyranopterin monophosphate synthase: moaC (AAY81_02245).
(3) Precursor Z => Molybdopterin. Reaction R09395. No gene is listed for this step.
(4) Molybdopterin => Adenylated molybdopterin. ATP + Molybdopterin <=> Diphosphate + Adenylated molybdopterin (R09726, EC 2.7.7.75). Catalysed by molybdopterin adenylyltransferase: AAY81_08860.
(5) Adenylated molybdopterin => Molybdoenzyme molybdenum cofactor. Adenylated molybdopterin + Molybdate <=> Molybdoenzyme molybdenum cofactor + AMP + H2O (R09735, EC 2.10.1.1). Catalysed by molybdopterin molybdotransferase: AAY81_08855.

[Further reactions]
* 6-(Hydroxymethyl)-7,8-dihydropterin => Dihydropteroate. 6-(Hydroxymethyl)-7,8-dihydropterin + 4-Aminobenzoate <=> Dihydropteroate + H2O (R03066, EC 2.5.1.15). Catalysed by dihydropteroate synthase: AAY81_01490.
* 6-Hydroxymethyl-7,8-dihydropterin diphosphate => Dihydropteroate. 6-Hydroxymethyl-7,8-dihydropterin diphosphate + 4-Aminobenzoate <=> Diphosphate + Dihydropteroate (R03067, EC 2.5.1.15). Catalysed by dihydropteroate synthase: AAY81_01490.
* Dihydropteroate => Dihydrofolate. ATP + Dihydropteroate + L-Glutamate <=> ADP + Orthophosphate + Dihydrofolate (R02237, EC 6.3.2.12, 6.3.2.17). Catalysed by dihydrofolate synthase / folylpolyglutamate synthase: AAY81_08835.
* GTP => 2,5-Diamino-6-(5-phospho-D-ribosylamino)pyrimidin-4(3H)-one. GTP + 4 H2O <=> Formate + 2,5-Diamino-6-(5-phospho-D-ribosylamino)pyrimidin-4(3H)-one + 2 Orthophosphate (R00425, EC 3.5.4.25). Catalysed by 3,4-dihydroxy 2-butanone 4-phosphate synthase / GTP cyclohydrolase II: AAY81_08465.
* 7,8-Dihydroneopterin 3'-triphosphate => 6-Pyruvoyltetrahydropterin. 7,8-Dihydroneopterin 3'-triphosphate <=> 6-Pyruvoyltetrahydropterin + Triphosphate (R04286, EC 4.2.3.12). Catalysed by 6-pyruvoyltetrahydropterin/6-carboxytetrahydropterin synthase: AAY81_05235.
* Tetrahydrofolate <=> THF-L-glutamate. ATP + Tetrahydrofolate + L-Glutamate <=> ADP + Orthophosphate + THF-L-glutamate (R00942, EC 6.3.2.17). Catalysed by dihydrofolate synthase / folylpolyglutamate synthase: AAY81_08835.
* Molybdoenzyme molybdenum cofactor => Guanylyl molybdenum cofactor. Molybdoenzyme molybdenum cofactor + GTP <=> Guanylyl molybdenum cofactor + Diphosphate (R11581, EC 2.7.7.77). Catalysed by molybdopterin-guanine dinucleotide biosynthesis protein: AAY81_08400.
* THF-polyglutamate <=> THF-polyglutamate. ATP + THF-polyglutamate(n) + L-Glutamate <=> ADP + Orthophosphate + THF-polyglutamate(n+1) (R04241, EC 6.3.2.17). Catalysed by dihydrofolate synthase / folylpolyglutamate synthase: AAY81_08835.
